Organism: Pandoraea anhela. Proteins placed by automatic annotation (unreviewed entries).

Member: phenylacetate--CoA ligase (EC 6.2.1.30). Genes: PAN31108_04859 (A0A5E4YYC0)
  2-phenylacetate + ATP + CoA = phenylacetyl-CoA + AMP + diphosphate [RHEA:20956]

Pathway: phenylacetate degradation (aromatic compound metabolism) in Pandoraea anhela.
